AGORA2 Geobacillus stearothermophilus ATCC 7953: Fatty acid synthesis (part 2 of 2)
Organism: Geobacillus stearothermophilus ATCC 7953
145 reactions and 17 genes.
Reactions are grouped by the subsystem they have in other AGORA2 strains.

- proton + Nicotinamide adenine dinucleotide phosphate - reduced + trans-Dodec-2-enoyl-[acyl-carrier protein] → Dodecanoyl-ACP (n-C12:0ACP) + Nicotinamide adenine dinucleotide phosphate in the cytoplasm. enoyl-[acyl-carrier-protein] reductase (NADPH) (n-C12:0) (EC 1.3.1.10), encoded by g.241233.CDS.2389. MetaNetX MNXR68771.
- proton + Nicotinamide adenine dinucleotide - reduced + trans-3-cis-5-dodecenoyl-[acyl-carrier protein] → cis-dodec-5-enoyl-[acyl-carrier protein] (n-C12:1) + Nicotinamide adenine dinucleotide in the cytoplasm. enoyl-[acyl-carrier-protein] reductase (NADH) (n-C12:1) (EC 1.3.1.9), no gene assigned.
- 12-methyl-trans-tridec-2-enoyl-ACP + proton + Nicotinamide adenine dinucleotide phosphate - reduced → 12-methyl-tridecanoyl-ACP + Nicotinamide adenine dinucleotide phosphate in the cytoplasm. 12mttritec2eACP[c][e]:nad[c]P+ oxidoreductase (A-specific) (EC 1.3.1.10), encoded by g.241233.CDS.2389. MetaNetX MNXR27702.
- 12-methyl-tridecanoyl-ACP + proton + Malonyl-[acyl-carrier protein] → 14-methyl-3-oxo-pentadecanoyl-ACP + acyl carrier protein + Carbon dioxide in the cytoplasm. 12-methyl-tridecanoyl-ACPmalonyl-[acyl-carrier-protein] C-acyltransferase (decarboxylating) (EC 2.3.1.41), encoded by g.241233.CDS.1323 and g.241233.CDS.1612. MetaNetX MNXR47573.
- 14-methyl-3-oxo-pentadecanoyl-ACP + proton + Nicotinamide adenine dinucleotide phosphate - reduced ⇌ 14-methyl-3-hydroxy-pentadecanoyl-ACP + Nicotinamide adenine dinucleotide phosphate in the cytoplasm. 14-methyl-3-oxo-pentadecanoyl-ACPNADP+ oxidoreductase (EC 1.1.1.100), encoded by g.241233.CDS.773 or g.241233.CDS.1547 or g.241233.CDS.203 or g.241233.CDS.2364. MetaNetX MNXR27704.
- 12-methyl-trans-tridec-2-enoyl-ACP + proton + Nicotinamide adenine dinucleotide - reduced → 12-methyl-tridecanoyl-ACP + Nicotinamide adenine dinucleotide in the cytoplasm. 12-methyl-trans-tridec-2-enoyl-ACPNAD+ oxidoreductase (A-specific) (EC 1.3.1.9), encoded by g.241233.CDS.1696. MetaNetX MNXR27723.
- proton + Nicotinamide adenine dinucleotide - reduced + trans-Tetradec-2-enoyl-[acyl-carrier protein] → Myristoyl-ACP (n-C14:0ACP) + Nicotinamide adenine dinucleotide in the cytoplasm. enoyl-[acyl-carrier-protein] reductase (NADH) (n-C14:0) (EC 1.3.1.9), encoded by g.241233.CDS.1696. MetaNetX MNXR68773.
- proton + Malonyl-[acyl-carrier protein] + Myristoyl-ACP (n-C14:0ACP) → 3-Oxohexadecanoyl-[acyl-carrier protein] + acyl carrier protein + Carbon dioxide in the cytoplasm. 3-oxoacyl-[acyl-carrier-protein] synthase (n-C16:0) (EC 2.3.1.41), encoded by g.241233.CDS.1323 and g.241233.CDS.1612. MetaNetX MNXR81383.
- 3-Oxohexadecanoyl-[acyl-carrier protein] + proton + Nicotinamide adenine dinucleotide phosphate - reduced ⇌ R-3-hydroxypalmitoyl-[acyl-carrier protein] + Nicotinamide adenine dinucleotide phosphate in the cytoplasm. 3-oxoacyl-[acyl-carrier-protein] reductase (n-C16:0) (EC 1.1.1.100), encoded by g.241233.CDS.773 or g.241233.CDS.203 or g.241233.CDS.1547 or g.241233.CDS.2364. MetaNetX MNXR68186.
- proton + Nicotinamide adenine dinucleotide phosphate - reduced + trans-Tetradec-2-enoyl-[acyl-carrier protein] → Myristoyl-ACP (n-C14:0ACP) + Nicotinamide adenine dinucleotide phosphate in the cytoplasm. enoyl-[acyl-carrier-protein] reductase (NADPH) (n-C14:0) (EC 1.3.1.10), encoded by g.241233.CDS.2389. MetaNetX MNXR68774.
- 14-methyl-trans-pentadec-2-enoyl-ACP + proton + Nicotinamide adenine dinucleotide phosphate - reduced → 14-methyl-pentadecanoyl-ACP + Nicotinamide adenine dinucleotide phosphate in the cytoplasm. 14mtpentdec2eACP[c][e]:nad[c]P+ oxidoreductase (A-specific) (EC 1.3.1.10), encoded by g.241233.CDS.2389. MetaNetX MNXR27706.
- 14-methyl-trans-pentadec-2-enoyl-ACP + proton + Nicotinamide adenine dinucleotide - reduced → 14-methyl-pentadecanoyl-ACP + Nicotinamide adenine dinucleotide in the cytoplasm. 14-methyl-trans-pentadec-2-enoyl-ACPNAD+ oxidoreductase (A-specific) (EC 1.3.1.9), encoded by g.241233.CDS.1696. MetaNetX MNXR27724.
- proton + Nicotinamide adenine dinucleotide - reduced + trans-Hexadec-2-enoyl-[acyl-carrier protein] → Nicotinamide adenine dinucleotide + Palmitoyl-ACP (n-C16:0ACP) in the cytoplasm. enoyl-[acyl-carrier-protein] reductase (NADH) (n-C16:0) (EC 1.3.1.9), encoded by g.241233.CDS.1696. MetaNetX MNXR74372.
- proton + Malonyl-[acyl-carrier protein] + Palmitoyl-ACP (n-C16:0ACP) → 3-Oxooctadecanoyl-[acyl-carrier protein] + acyl carrier protein + Carbon dioxide in the cytoplasm. 3-oxoacyl-[acyl-carrier-protein] synthase (n-C18:0) (EC 2.3.1.41), encoded by g.241233.CDS.1612 and g.241233.CDS.1323. MetaNetX MNXR79893.
- 3-Oxooctadecanoyl-[acyl-carrier protein] + proton + Nicotinamide adenine dinucleotide phosphate - reduced ⇌ (R)-3-Hydroxyoctadecanoyl-[acyl-carrier protein] + Nicotinamide adenine dinucleotide phosphate in the cytoplasm. 3-oxoacyl-[acyl-carrier-protein] reductase (n-C18:0) (EC 1.1.1.100), encoded by g.241233.CDS.2364 or g.241233.CDS.773 or g.241233.CDS.1547 or g.241233.CDS.203. MetaNetX MNXR27735.
- proton + Nicotinamide adenine dinucleotide phosphate - reduced + trans-Hexadec-2-enoyl-[acyl-carrier protein] → Nicotinamide adenine dinucleotide phosphate + Palmitoyl-ACP (n-C16:0ACP) in the cytoplasm. enoyl-[acyl-carrier-protein] reductase (NADPH) (n-C16:0) (EC 1.3.1.10), encoded by g.241233.CDS.2389. MetaNetX MNXR74373.
- proton + Nicotinamide adenine dinucleotide - reduced + trans-octadec-2-enoyl-[acyl-carrier protein] → Nicotinamide adenine dinucleotide + Octadecanoyl-ACP (n-C18:0ACP) in the cytoplasm. enoyl-[acyl-carrier-protein] reductase (NADH) (n-C18:0) (EC 1.3.1.9), encoded by g.241233.CDS.1696. MetaNetX MNXR27738.
- proton + Nicotinamide adenine dinucleotide phosphate - reduced + trans-octadec-2-enoyl-[acyl-carrier protein] → Nicotinamide adenine dinucleotide phosphate + Octadecanoyl-ACP (n-C18:0ACP) in the cytoplasm. enoyl-[acyl-carrier-protein] reductase (NADPH) (n-C18:0) (EC 1.3.1.10), encoded by g.241233.CDS.2389. MetaNetX MNXR27737.
- But-2-enoyl-[acyl-carrier protein] + proton + Nicotinamide adenine dinucleotide - reduced → Butyryl-ACP (n-C4:0ACP) + Nicotinamide adenine dinucleotide in the cytoplasm. enoyl-[acyl-carrier-protein] reductase (NADH) (n-C4:0) (EC 1.3.1.9), encoded by g.241233.CDS.1696.
- Butyryl-ACP (n-C4:0ACP) + proton + Malonyl-[acyl-carrier protein] → 3-Oxohexanoyl-[acyl-carrier protein] + acyl carrier protein + Carbon dioxide in the cytoplasm. 3-oxoacyl-[acyl-carrier-protein] synthase (n-C6:0) (EC 2.3.1.41), encoded by g.241233.CDS.1612 and g.241233.CDS.1323. MetaNetX MNXR81385.
- 3-Oxohexanoyl-[acyl-carrier protein] + proton + Nicotinamide adenine dinucleotide phosphate - reduced ⇌ (R)-3-Hydroxyhexanoyl-[acyl-carrier protein] + Nicotinamide adenine dinucleotide phosphate in the cytoplasm. 3-oxoacyl-[acyl-carrier-protein] reductase (n-C6:0) (EC 1.1.1.100), encoded by g.241233.CDS.773 or g.241233.CDS.1547 or g.241233.CDS.203 or g.241233.CDS.2364. MetaNetX MNXR68190.
- But-2-enoyl-[acyl-carrier protein] + proton + Nicotinamide adenine dinucleotide phosphate - reduced → Butyryl-ACP (n-C4:0ACP) + Nicotinamide adenine dinucleotide phosphate in the cytoplasm. enoyl-[acyl-carrier-protein] reductase (NADPH) (n-C4:0) (EC 1.3.1.10), encoded by g.241233.CDS.2389. MetaNetX MNXR1844.
- 4-methyl-trans-pent-2-enoyl-ACP + proton + Nicotinamide adenine dinucleotide phosphate - reduced → 4-methyl-pentanoyl-ACP + Nicotinamide adenine dinucleotide phosphate in the cytoplasm. 4mtpent2eACP[c][e]:nad[c]P+ oxidoreductase (A-specific) (EC 1.3.1.10), encoded by g.241233.CDS.2389. MetaNetX MNXR27686.
- 4-methyl-pentanoyl-ACP + proton + Malonyl-[acyl-carrier protein] → 6-methyl-3-oxo-heptanoyl-ACP + acyl carrier protein + Carbon dioxide in the cytoplasm. 4-methyl-pentanoyl-ACPmalonyl-[acyl-carrier-protein] C-acyltransferase (decarboxylating) (EC 2.3.1.41), encoded by g.241233.CDS.1612 and g.241233.CDS.1323. MetaNetX MNXR47569.
- 6-methyl-3-oxo-heptanoyl-ACP + proton + Nicotinamide adenine dinucleotide phosphate - reduced ⇌ 6-methyl-3-hydroxy-heptanoyl-ACP + Nicotinamide adenine dinucleotide phosphate in the cytoplasm. 6-methyl-3-oxo-heptanoyl-ACPNADP+ oxidoreductase (EC 1.1.1.100), encoded by g.241233.CDS.2364 or g.241233.CDS.773 or g.241233.CDS.1547 or g.241233.CDS.203. MetaNetX MNXR27688.
- 4-methyl-trans-pent-2-enoyl-ACP + proton + Nicotinamide adenine dinucleotide - reduced → 4-methyl-pentanoyl-ACP + Nicotinamide adenine dinucleotide in the cytoplasm. 4-methyl-trans-pent-2-enoyl-ACPNAD+ oxidoreductase (A-specific) (EC 1.3.1.9), encoded by g.241233.CDS.1696. MetaNetX MNXR27719.
- proton + Nicotinamide adenine dinucleotide - reduced + trans-Hex-2-enoyl-[acyl-carrier protein] → Hexanoyl-ACP (n-C6:0ACP) + Nicotinamide adenine dinucleotide in the cytoplasm. enoyl-[acyl-carrier-protein] reductase (NADH) (n-C6:0) (EC 1.3.1.9), encoded by g.241233.CDS.1696. MetaNetX MNXR68780.
- proton + Hexanoyl-ACP (n-C6:0ACP) + Malonyl-[acyl-carrier protein] → 3-Oxooctanoyl-[acyl-carrier protein] + acyl carrier protein + Carbon dioxide in the cytoplasm. 3-oxoacyl-[acyl-carrier-protein] synthase (n-C8:0) (EC 2.3.1.41), encoded by g.241233.CDS.1323 and g.241233.CDS.1612. MetaNetX MNXR81386.
- 3-Oxooctanoyl-[acyl-carrier protein] + proton + Nicotinamide adenine dinucleotide phosphate - reduced ⇌ (R)-3-Hydroxyoctanoyl-[acyl-carrier protein] + Nicotinamide adenine dinucleotide phosphate in the cytoplasm. 3-oxoacyl-[acyl-carrier-protein] reductase (n-C8:0) (EC 1.1.1.100), encoded by g.241233.CDS.2364 or g.241233.CDS.773 or g.241233.CDS.1547 or g.241233.CDS.203. MetaNetX MNXR68191.
- proton + Nicotinamide adenine dinucleotide phosphate - reduced + trans-Hex-2-enoyl-[acyl-carrier protein] → Hexanoyl-ACP (n-C6:0ACP) + Nicotinamide adenine dinucleotide phosphate in the cytoplasm. enoyl-[acyl-carrier-protein] reductase (NADPH) (n-C6:0) (EC 1.3.1.10), encoded by g.241233.CDS.2389. MetaNetX MNXR68781.
- 6-methyl-trans-hept-2-enoyl-ACP + proton + Nicotinamide adenine dinucleotide phosphate - reduced → 6-methyl-heptanoyl-ACP + Nicotinamide adenine dinucleotide phosphate in the cytoplasm. 6mthept2eACP[c][e]:nad[c]P+ oxidoreductase (A-specific) (EC 1.3.1.10), encoded by g.241233.CDS.2389. MetaNetX MNXR27690.
- 6-methyl-heptanoyl-ACP + proton + Malonyl-[acyl-carrier protein] → 8-methyl-3-oxo-nonanoyl-ACP + acyl carrier protein + Carbon dioxide in the cytoplasm. 6-methyl-heptanoyl-ACPmalonyl-[acyl-carrier-protein] C-acyltransferase (decarboxylating) (EC 2.3.1.41), encoded by g.241233.CDS.1323 and g.241233.CDS.1612. MetaNetX MNXR47570.
- 8-methyl-3-oxo-nonanoyl-ACP + proton + Nicotinamide adenine dinucleotide phosphate - reduced ⇌ 8-methyl-3-hydroxy-nonanoyl-ACP + Nicotinamide adenine dinucleotide phosphate in the cytoplasm. 8-methyl-3-oxo-nonanoyl-ACPNADP+ oxidoreductase (EC 1.1.1.100), encoded by g.241233.CDS.2364 or g.241233.CDS.1547 or g.241233.CDS.203 or g.241233.CDS.773. MetaNetX MNXR27692.
- 6-methyl-trans-hept-2-enoyl-ACP + proton + Nicotinamide adenine dinucleotide - reduced → 6-methyl-heptanoyl-ACP + Nicotinamide adenine dinucleotide in the cytoplasm. 6-methyl-trans-hept-2-enoyl-ACPNAD+ oxidoreductase (A-specific) (EC 1.3.1.9), encoded by g.241233.CDS.1696. MetaNetX MNXR27720.
- proton + Nicotinamide adenine dinucleotide - reduced + trans-Oct-2-enoyl-[acyl-carrier protein] → Nicotinamide adenine dinucleotide + Octanoyl-ACP (n-C8:0ACP) in the cytoplasm. enoyl-[acyl-carrier-protein] reductase (NADH) (n-C8:0) (EC 1.3.1.9), encoded by g.241233.CDS.1696. MetaNetX MNXR68782.
- proton + Malonyl-[acyl-carrier protein] + Octanoyl-ACP (n-C8:0ACP) → 3-Oxodecanoyl-[acyl-carrier protein] + acyl carrier protein + Carbon dioxide in the cytoplasm. 3-oxoacyl-[acyl-carrier-protein] synthase (n-C10:0) (EC 2.3.1.41), encoded by g.241233.CDS.1323 and g.241233.CDS.1612. MetaNetX MNXR81380.
- 3-Oxodecanoyl-[acyl-carrier protein] + proton + Nicotinamide adenine dinucleotide phosphate - reduced ⇌ (R)-3-Hydroxydecanoyl-[acyl-carrier protein] + Nicotinamide adenine dinucleotide phosphate in the cytoplasm. 3-oxoacyl-[acyl-carrier-protein] reductase (n-C10:0) (EC 1.1.1.100), encoded by g.241233.CDS.773 or g.241233.CDS.1547 or g.241233.CDS.203 or g.241233.CDS.2364. MetaNetX MNXR68183.
- proton + Nicotinamide adenine dinucleotide phosphate - reduced + trans-Oct-2-enoyl-[acyl-carrier protein] → Nicotinamide adenine dinucleotide phosphate + Octanoyl-ACP (n-C8:0ACP) in the cytoplasm. enoyl-[acyl-carrier-protein] reductase (NADPH) (n-C8:0) (EC 1.3.1.10), encoded by g.241233.CDS.2389. MetaNetX MNXR68783.
- 8-methyl-trans-non-2-enoyl-ACP + proton + Nicotinamide adenine dinucleotide phosphate - reduced → 8-methyl-nonanoyl-ACP + Nicotinamide adenine dinucleotide phosphate in the cytoplasm. 8mtnon2eACP[c][e]:nad[c]P+ oxidoreductase (A-specific) (EC 1.3.1.10), encoded by g.241233.CDS.2389. MetaNetX MNXR27694.
- 8-methyl-nonanoyl-ACP + proton + Malonyl-[acyl-carrier protein] → 10-methyl-3-oxo-undecanoyl-ACP + acyl carrier protein + Carbon dioxide in the cytoplasm. 8-methyl-nonanoyl-ACPmalonyl-[acyl-carrier-protein] C-acyltransferase (decarboxylating) (EC 2.3.1.41), encoded by g.241233.CDS.1612 and g.241233.CDS.1323. MetaNetX MNXR47571.
- 10-methyl-3-oxo-undecanoyl-ACP + proton + Nicotinamide adenine dinucleotide phosphate - reduced ⇌ 10-methyl-3-hydroxy-undecanoyl-ACP + Nicotinamide adenine dinucleotide phosphate in the cytoplasm. 10-methyl-3-oxo-undecanoyl-ACPNADP+ oxidoreductase (EC 1.1.1.100), encoded by g.241233.CDS.773 or g.241233.CDS.203 or g.241233.CDS.1547 or g.241233.CDS.2364. MetaNetX MNXR27696.
- 8-methyl-trans-non-2-enoyl-ACP + proton + Nicotinamide adenine dinucleotide - reduced → 8-methyl-nonanoyl-ACP + Nicotinamide adenine dinucleotide in the cytoplasm. 8-methyl-trans-non-2-enoyl-ACPNAD+ oxidoreductase (A-specific) (EC 1.3.1.9), encoded by g.241233.CDS.1696. MetaNetX MNXR27721.
- 2-Methylprop-2-enoyl-CoA + Water → (S)-3-Hydroxyisobutyryl-CoA in the cytoplasm. 3-hydroxyacyl-CoA dehydratase (3-hydroxyisobutyryl-CoA) (EC 4.2.1.17), encoded by g.241233.CDS.605 or g.241233.CDS.1662. MetaNetX MNXR32870.
- 2-methylcrotonoyl-CoA(4-) + Water ⇌ (2S,3S)-3-hydroxy-2-methylbutanoyl-CoA(4-) in the cytoplasm. 2-Methylprop-2-enoyl-CoA (2-Methylbut-2-enoyl-CoA) (EC 4.2.1.17), encoded by g.241233.CDS.605 or g.241233.CDS.1662 or g.241233.CDS.2327. MetaNetX MNXR1873.
- (2S,3S)-3-hydroxy-2-methylbutanoyl-CoA(4-) + Nicotinamide adenine dinucleotide ⇌ 2-methylacetoacetyl-CoA(4-) + proton + Nicotinamide adenine dinucleotide - reduced in the cytoplasm. 3-hydroxyacyl-CoA dehydrogenase (2-Methylacetoacetyl-CoA) (EC 1.1.1.35), encoded by (g.241233.CDS.2327 and g.241233.CDS.2327) or g.241233.CDS.2327. MetaNetX MNXR2909.
- ATP + Coenzyme A + tetradecanoate (n-C14:0) ⇌ AMP + Diphosphate + Tetradecanoyl-CoA (n-C14:0CoA) in the cytoplasm. fatty-acid--CoA ligase (tetradecanoate), encoded by g.241233.CDS.2886 or g.241233.CDS.124 or g.241233.CDS.869 or g.241233.CDS.30 or g.241233.CDS.93 or g.241233.CDS.485. MetaNetX MNXR99145.
- ATP + Coenzyme A + Hexadecanoate (n-C16:0) → AMP + Palmitoyl-CoA (n-C16:0CoA) + Diphosphate in the cytoplasm. C160 Fatty Acid Activation (EC 6.2.1.3), encoded by g.241233.CDS.2886 or g.241233.CDS.124 or g.241233.CDS.869 or g.241233.CDS.30 or g.241233.CDS.485 or g.241233.CDS.93.
- ATP + Coenzyme A + Hexadecenoate (n-C16:1) ⇌ AMP + Hexadecenoyl-CoA (n-C16:1CoA) + Diphosphate in the cytoplasm. Fatty-Acid- Coenzyme A Ligase (Hexadecenoate), encoded by g.241233.CDS.485 or g.241233.CDS.93 or g.241233.CDS.869 or g.241233.CDS.30 or g.241233.CDS.124 or g.241233.CDS.2886. MetaNetX MNXR99156.
- ATP + Coenzyme A + octadecanoate (n-C18:0) → AMP + Diphosphate + Stearoyl-CoA (n-C18:0CoA) in the cytoplasm. C180 Fatty Acid Activation (EC 6.2.1.3), encoded by g.241233.CDS.2886 or g.241233.CDS.124 or g.241233.CDS.30 or g.241233.CDS.869 or g.241233.CDS.485 or g.241233.CDS.93.
- ATP + Coenzyme A + octadecenoate (n-C18:1) → AMP + Octadecenoyl-CoA (n-C18:1CoA) + Diphosphate in the cytoplasm. C181 Fatty Acid Activation (EC 6.2.1.3), encoded by g.241233.CDS.124 or g.241233.CDS.2886 or g.241233.CDS.93 or g.241233.CDS.485 or g.241233.CDS.30 or g.241233.CDS.869.
- ATP + Coenzyme A + Fatty acid (Anteiso-C15:0) ⇌ fa4coa,Anteiso-C15:0 CoA Anteisopentadecanoyl-CoA + AMP + Diphosphate in the cytoplasm. fatty-acid--CoA ligase (ANTEISO15) (EC 6.2.1.3), encoded by g.241233.CDS.869 or g.241233.CDS.30 or g.241233.CDS.93 or g.241233.CDS.485 or g.241233.CDS.124 or g.241233.CDS.2886. MetaNetX MNXR27602.
- ATP + Coenzyme A + Fatty acid (Anteiso-C17:0) ⇌ fa12coa,Anteiso-C17:0 CoA Anteisoheptadecanoyl-CoA + AMP + Diphosphate in the cytoplasm. fatty-acid--CoA ligase (ANTEISO17) (EC 6.2.1.3), encoded by g.241233.CDS.2886 or g.241233.CDS.124 or g.241233.CDS.30 or g.241233.CDS.869 or g.241233.CDS.485 or g.241233.CDS.93. MetaNetX MNXR27605.
- ATP + Coenzyme A + Fatty acid (Iso-C14:0) ⇌ AMP + fa1coa,Iso-C14:0 CoA Isotetradecanoyl-CoA + Diphosphate in the cytoplasm. fatty-acid--CoA ligase (ISO14) (EC 6.2.1.3), encoded by g.241233.CDS.485 or g.241233.CDS.93 or g.241233.CDS.30 or g.241233.CDS.869 or g.241233.CDS.124 or g.241233.CDS.2886. MetaNetX MNXR27601.
- ATP + Coenzyme A + Fatty acid (Iso-C15:0) ⇌ AMP + fa3coa,Iso-C15:0 CoA Isopentadecanoyl-CoA + Diphosphate in the cytoplasm. fatty-acid--CoA ligase (ISO15) (EC 6.2.1.3), encoded by g.241233.CDS.869 or g.241233.CDS.30 or g.241233.CDS.485 or g.241233.CDS.93 or g.241233.CDS.124 or g.241233.CDS.2886. MetaNetX MNXR27603.
- ATP + Coenzyme A + Fatty acid (iso-C16:0) ⇌ AMP + fa6coa,Iso-C16:0 CoA Isohexadecanoyl-CoA + Diphosphate in the cytoplasm. fatty-acid--CoA ligase (ISO16) (EC 6.2.1.3), encoded by g.241233.CDS.93 or g.241233.CDS.485 or g.241233.CDS.30 or g.241233.CDS.869 or g.241233.CDS.2886 or g.241233.CDS.124. MetaNetX MNXR27604.
- ATP + Coenzyme A + Fatty acid (Iso-C17:0) ⇌ AMP + fa11coa, Iso-C17:0 CoA Isoheptadecanoyl-CoA + Diphosphate in the cytoplasm. fatty-acid--CoA ligase (ISO17) (EC 6.2.1.3), encoded by g.241233.CDS.869 or g.241233.CDS.30 or g.241233.CDS.93 or g.241233.CDS.485 or g.241233.CDS.2886 or g.241233.CDS.124. MetaNetX MNXR27606.
- Acetoacetyl-CoA + proton + Nicotinamide adenine dinucleotide - reduced ⇌ (S)-3-hydroxybutanoyl-CoA(4-) + Nicotinamide adenine dinucleotide in the cytoplasm. 3-hydroxyacyl-CoA dehydrogenase (acetoacetyl-CoA) (EC 1.1.1.35), encoded by (g.241233.CDS.2327 and g.241233.CDS.2327) or g.241233.CDS.2327. MetaNetX MNXR2899.
- (S)-3-hydroxybutanoyl-CoA(4-) ⇌ crotonoyl-CoA(4-) + Water in the cytoplasm. 3-hydroxyacyl-CoA dehydratase (3-hydroxybutanoyl-CoA) (EC 4.2.1.17), encoded by g.241233.CDS.1662 or g.241233.CDS.605. MetaNetX MNXR1863.
- 3-Oxohexanoyl-CoA + proton + Nicotinamide adenine dinucleotide - reduced ⇌ (S)-3-Hydroxyhexanoyl-CoA + Nicotinamide adenine dinucleotide in the cytoplasm. 3-hydroxyacyl-CoA dehydrogenase (3-oxohexanoyl-CoA) (EC 1.1.1.35), encoded by (g.241233.CDS.2327 and g.241233.CDS.2327) or g.241233.CDS.2327. MetaNetX MNXR2901.
- 3-Oxooctanoyl-CoA + proton + Nicotinamide adenine dinucleotide - reduced ⇌ (S)-3-Hydroxyoctanoyl-CoA + Nicotinamide adenine dinucleotide in the cytoplasm. 3-hydroxyacyl-CoA dehydrogenase (3-oxooctanoyl-CoA) (EC 1.1.1.35), encoded by (g.241233.CDS.2327 and g.241233.CDS.2327) or g.241233.CDS.2327. MetaNetX MNXR2902.
- (S)-3-Hydroxyoctanoyl-CoA ⇌ Water + trans-Oct-2-enoyl-CoA in the cytoplasm. 3-hydroxyacyl-CoA dehydratase (3-hydroxyoctanoyl-CoA) (EC 4.2.1.17), encoded by g.241233.CDS.605 or g.241233.CDS.1662. MetaNetX MNXR1867.
- 3-Oxodecanoyl-CoA + proton + Nicotinamide adenine dinucleotide - reduced ⇌ (S)-3-Hydroxydecanoyl-CoA + Nicotinamide adenine dinucleotide in the cytoplasm. 3-hydroxyacyl-CoA dehydrogenase (3-oxodecanoyl-CoA) (EC 1.1.1.35), encoded by (g.241233.CDS.2327 and g.241233.CDS.2327) or g.241233.CDS.2327. MetaNetX MNXR2903.
- (S)-3-Hydroxydecanoyl-CoA ⇌ trans-Dec-2-enoyl-CoA + Water in the cytoplasm. 3-hydroxyacyl-CoA dehydratase (3-hydroxydecanoyl-CoA) (EC 4.2.1.17), encoded by g.241233.CDS.605 or g.241233.CDS.1662. MetaNetX MNXR1868.
- 3-Oxododecanoyl-CoA + proton + Nicotinamide adenine dinucleotide - reduced ⇌ (S)-3-Hydroxydodecanoyl-CoA + Nicotinamide adenine dinucleotide in the cytoplasm. 3-hydroxyacyl-CoA dehydrogenase (3-oxododecanoyl-CoA) (EC 1.1.1.35), encoded by (g.241233.CDS.2327 and g.241233.CDS.2327) or g.241233.CDS.2327. MetaNetX MNXR2904.
- (S)-3-Hydroxydodecanoyl-CoA ⇌ trans-Dodec-2-enoyl-CoA + Water in the cytoplasm. 3-hydroxyacyl-CoA dehydratase (3-hydroxydodecanoyl-CoA) (EC 4.2.1.17), encoded by g.241233.CDS.605 or g.241233.CDS.1662. MetaNetX MNXR1869.
- 3-Oxotetradecanoyl-CoA + proton + Nicotinamide adenine dinucleotide - reduced ⇌ (S)-3-Hydroxytetradecanoyl-CoA + Nicotinamide adenine dinucleotide in the cytoplasm. 3-hydroxyacyl-CoA dehydrogenase (3-oxotetradecanoyl-CoA) (EC 1.1.1.35), encoded by (g.241233.CDS.2327 and g.241233.CDS.2327) or g.241233.CDS.2327. MetaNetX MNXR2905.
- (S)-3-Hydroxytetradecanoyl-CoA ⇌ Water + trans-Tetradec-2-enoyl-CoA in the cytoplasm. 3-hydroxyacyl-CoA dehydratase (3-hydroxytetradecanoyl-CoA) (EC 4.2.1.17), encoded by g.241233.CDS.1662 or g.241233.CDS.605. MetaNetX MNXR1870.
- 3-oxopalmitoyl-CoA(4-) + proton + Nicotinamide adenine dinucleotide - reduced ⇌ (S)-3-Hydroxyhexadecanoyl-CoA + Nicotinamide adenine dinucleotide in the cytoplasm. 3-hydroxyacyl-CoA dehydrogenase (3-oxohexadecanoyl-CoA) (EC 1.1.1.35), encoded by (g.241233.CDS.2327 and g.241233.CDS.2327) or g.241233.CDS.2327. MetaNetX MNXR2906.
- (S)-3-Hydroxyhexadecanoyl-CoA ⇌ Water + trans-Hexadec-2-enoyl-CoA in the cytoplasm. 3-hydroxyacyl-CoA dehydratase (3-hydroxyhexadecanoyl-CoA) (EC 4.2.1.17), encoded by g.241233.CDS.605 or g.241233.CDS.1662. MetaNetX MNXR1871.
- (3S)-3-Hydroxyadipyl-CoA + Nicotinamide adenine dinucleotide → proton + Nicotinamide adenine dinucleotide - reduced + 3-Oxoadipyl-CoA in the cytoplasm. 3-hydroxyadipyl-CoA dehydrogenase (NADH) (EC 1.1.1.35), encoded by (g.241233.CDS.2327 and g.241233.CDS.2327) or g.241233.CDS.2327. MetaNetX MNXR60328.
- Acetyl-ACP + proton + Malonyl-[acyl-carrier protein] → acyl carrier protein + Acetoacetyl-ACP + Carbon dioxide in the cytoplasm. beta-ketoacyl-ACP synthase (EC 2.3.1.41), encoded by g.241233.CDS.1612 and g.241233.CDS.1323. MetaNetX MNXR83172.
- Acetoacetyl-ACP + proton + Nicotinamide adenine dinucleotide phosphate - reduced ⇌ (3R)-3-Hydroxyacyl-[acyl-carrier protein] + Nicotinamide adenine dinucleotide phosphate in the cytoplasm. 3-oxoacyl-[acyl-carrier-protein] reductase (n-C4:0) (EC 1.1.1.100), encoded by g.241233.CDS.2364 or g.241233.CDS.1547 or g.241233.CDS.203 or g.241233.CDS.773. MetaNetX MNXR74285.